A KEGG organism pathway
Organism: Microbacterium wangruii (Prokaryotes > Bacteria > Actinomycetota > Microbacterium)
Derived from the reference map by orthology, which does not show that the pathway is active here.
Only part of this genome's gene assignments is listed here.

Genes:
* QNO26_00740: AMP-binding protein [K01897; EC 6.2.1.3]
* QNO26_06070: long-chain-fatty-acid--CoA ligase [K01897; EC 6.2.1.3]
* QNO26_14210: long-chain-fatty-acid--CoA ligase [K01897; EC 6.2.1.3]
* nudC (QNO26_06390): NAD+ diphosphatase [K03426; EC 3.6.1.22]

This pathway is Peroxisome - Microbacterium wangruii.
KEGG pathway mwn04146
Class: Cellular Processes > Transport and catabolism
